# Nitrogen metabolism - Silicimonas algicola
KEGG pathway salo00910
Organism: Silicimonas algicola (Prokaryotes > Bacteria > Alphaproteobacteria > Silicimonas)
The steps and any description are KEGG's general ones. This genome's genes are matched to them by orthology.
Class: Metabolism > Energy metabolism

The biological process of the nitrogen cycle is a complex interplay among different microorganisms catalyzing different reactions, where nitrogen is found in various oxidation states ranging from +5 in nitrate to -3 in ammonia. The core nitrogen cycle involves four reduction pathways and two oxidation pathways. Nitrogen fixation is the process of reducing atmospheric molecular nitrogen to ammonia, a biologically useful reduced form incorporated into amino acids and other vital compounds. The ability of fixing atmospheric nitrogen by the nitrogenase enzyme complex is present in restricted prokaryotes (diazotrophs). The other reduction pathways are assimilatory nitrate reduction and dissimilatory nitrate reduction both for conversion to ammonia, and denitrification. Denitrification is a respiration in which nitrate or nitrite is reduced as a terminal electron acceptor under low oxygen or anoxic conditions, producing gaseous nitrogen compounds (N2, NO and N2O) to the atmosphere. The two oxidation pathways are nitrification and anaerobic ammonium oxidation (anammox). Nitrification is the oxidation of ammonia (NH3) with oxygen into nitrite followed by the oxidation of nitrite into nitrate. The first step is performed by ammonia-oxidizing microorganisms (e.g., Nitrosomonas and Nitrosococcus) and the second step by nitrite-oxidizing microorganisms (e.g., Nitrobacter). Anammox is a biochemical process of oxidizing ammonium (NH4+) into dinitrogen gas (N2) using nitrite as an electron acceptor. It occurs in the anammoxosome, a membrane bound compartment inside the cytoplasm, of anammox bacteria (e.g., Planctomycetes).

## Reactions
- Nitrite => Nitric oxide. Nitric oxide + H2O + Ferricytochrome c <=> Nitrite + Ferrocytochrome c + H+ (R00783, EC 1.7.2.1). Catalysed by nitrite reductase (NO-forming): nirK (EF888_10900), nirK (EF888_16845).
- Nitrite => Nitric oxide. Nitric oxide + H2O + Oxidized azurin <=> Nitrite + Reduced azurin + H+ (R00785, EC 1.7.2.1). Catalysed by nitrite reductase (NO-forming): nirK.
- Ammonia => L-Glutamine. ATP + L-Glutamate + Ammonia <=> ADP + Orthophosphate + L-Glutamine (R00253, EC 6.3.1.2). Catalysed by glutamine synthetase: EF888_00300, EF888_01005, glnA (EF888_01830), EF888_09345.
- L-Glutamate <=> Ammonia. L-Glutamate + NAD+ + H2O <=> 2-Oxoglutarate + Ammonia + NADH + H+ (R00243, EC 1.4.1.3). Catalysed by glutamate dehydrogenase (NAD(P)+): EF888_06290.
- L-Glutamate <=> Ammonia. L-Glutamate + NADP+ + H2O <=> 2-Oxoglutarate + Ammonia + NADPH + H+ (R00248, EC 1.4.1.13, 1.4.1.3, 1.4.1.4). Catalysed by glutamate dehydrogenase (NAD(P)+): EF888_06290; glutamate dehydrogenase (NADP+): EF888_16905; glutamate synthase (NADPH) large chain: EF888_20775; glutamate synthase (NADPH) small chain: EF888_20790.
- L-Glutamine => L-Glutamate. 2 L-Glutamate + NADP+ <=> L-Glutamine + 2-Oxoglutarate + NADPH + H+ (R00114, EC 1.4.1.13). Catalysed by glutamate synthase (NADPH) large chain: EF888_20775; glutamate synthase (NADPH) small chain: EF888_20790.
- CO2 => HCO3-. HCO3- + H+ <=> CO2 + H2O (R10092, EC 4.2.1.1). Catalysed by carbonic anhydrase: EF888_19575; carbonic anhydrase: EF888_10425.
- 2-Nitropropane => Nitrite. Ethylnitronate + Oxygen + Reduced FMN <=> Acetaldehyde + Nitrite + FMN + H2O (R00025, EC 1.13.12.16). Catalysed by nitronate monooxygenase: EF888_14565.
- Formamide => Ammonia + Formate. Formamide + H2O <=> Formate + Ammonia (R00524, EC 3.5.1.49). Catalysed by formamidase: EF888_05995.
